Glutathione biosynthesis in Chitinivibrio alkaliphilus ACht1

Class: Sulfur metabolism. Proteins placed by automatic annotation (unreviewed entries).

Sub-pathway: glutathione from L-cysteine and L-glutamate
Step 1 of 2: glutamate--cysteine ligase (EC 6.3.2.2). Genes: CALK_1135 (U7D7K9)
  L-cysteine + L-glutamate + ATP = gamma-L-glutamyl-L-cysteine + ADP + phosphate + H(+) [RHEA:13285]
Step 2 of 2: glutathione synthase (EC 6.3.2.3). Genes: gshB (CALK_1082, U7D7G2)
  gamma-L-glutamyl-L-cysteine + glycine + ATP = glutathione + ADP + phosphate + H(+) [RHEA:13557]
